# O-Antigen nucleotide sugar biosynthesis - Pogoniulus pusillus (red-fronted tinkerbird)
KEGG pathway ppus00541
Organism: Pogoniulus pusillus (red-fronted tinkerbird) (Eukaryotes > Animals > Birds > other Telluraves)
Genes are placed on KEGG's reference pathway by orthology. The organism may not use every step.
Only part of this genome's gene assignments is listed here.
Class: Metabolism > Glycan biosynthesis and metabolism

CMP-Neu5Ac/Neu5Gc biosynthesis, animals, UDP-GlcNAc => CMP-Neu5Ac => CMP-Neu5Gc (module M00955, complete in this genome)
1) UDP-N-acetyl-alpha-D-glucosamine => N-Acetyl-D-mannosamine. UDP-N-acetyl-alpha-D-glucosamine + H2O <=> N-Acetyl-D-mannosamine + UDP (R00414, EC 3.2.1.183). Catalysed by bifunctional UDP-N-acetylglucosamine 2-epimerase / N-acetylmannosamine kinase: GNE (135192929).
2) N-Acetyl-D-mannosamine => N-Acetyl-D-mannosamine 6-phosphate. ATP + N-Acetyl-D-mannosamine <=> ADP + N-Acetyl-D-mannosamine 6-phosphate (R02705, EC 2.7.1.60). Catalysed by bifunctional UDP-N-acetylglucosamine 2-epimerase / N-acetylmannosamine kinase: GNE.
3) N-Acetyl-D-mannosamine 6-phosphate <=> N-Acetylneuraminate 9-phosphate. N-Acetylneuraminate 9-phosphate + Orthophosphate <=> N-Acetyl-D-mannosamine 6-phosphate + Phosphoenolpyruvate + H2O (R04435, EC 2.5.1.56, 2.5.1.57). Catalysed by sialic acid synthase: NANS (135173207).
4) N-Acetylneuraminate 9-phosphate => N-Acetylneuraminate. N-Acetylneuraminate 9-phosphate + H2O <=> N-Acetylneuraminate + Orthophosphate (R01805, EC 3.1.3.29). Catalysed by N-acylneuraminate-9-phosphatase: NANP (135183575).
5) N-Acetylneuraminate <=> CMP-N-acetylneuraminate. CTP + N-Acetylneuraminate <=> Diphosphate + CMP-N-acetylneuraminate (R01117, EC 2.7.7.43). Catalysed by N-acylneuraminate/3-deoxy-D-glycero-D-galacto-nononate cytidylyltransferase: CMAS (135182123).
6) CMP-N-acetylneuraminate => CMP-N-glycoloylneuraminate. Reaction R01115.

GDP-L-Fuc biosynthesis, GDP-Man => GDP-L-Fuc (module M01016, complete in this genome)
1) GDP-mannose => GDP-4-dehydro-6-deoxy-D-mannose. GDP-mannose <=> GDP-4-dehydro-6-deoxy-D-mannose + H2O (R00888, EC 4.2.1.47). Catalysed by GDPmannose 4,6-dehydratase: GMDS (135184895).
2) GDP-4-dehydro-6-deoxy-D-mannose => GDP-L-fucose. GDP-L-fucose + NADP+ <=> GDP-4-dehydro-6-deoxy-D-mannose + NADPH + H+ (R05692, EC 1.1.1.271). Catalysed by GDP-L-fucose synthase: GFUS (135181335).

Further reactions
* UDP-glucose => UDP-glucuronate. UDP-glucose + H2O + 2 NAD+ <=> UDP-glucuronate + 2 NADH + 2 H+ (R00286, EC 1.1.1.22). Catalysed by UDPglucose 6-dehydrogenase: UGDH (135178314).
* dTDP-glucose => dTDP-4-oxo-6-deoxy-D-glucose. dTDP-glucose <=> dTDP-4-oxo-6-deoxy-D-glucose + H2O (R06513, EC 4.2.1.46). Catalysed by dTDP-glucose 4,6-dehydratase: TGDS (135175576).
* D-Mannose 6-phosphate => 3-Deoxy-D-glycero-D-galacto-non-2-ulopyranosonate 9-phosphate. Phosphoenolpyruvate + D-Mannose 6-phosphate + H2O <=> 3-Deoxy-D-glycero-D-galacto-non-2-ulopyranosonate 9-phosphate + Orthophosphate (R11439, EC 2.5.1.132). Catalysed by sialic acid synthase: NANS.
* 3-Deoxy-D-glycero-D-galacto-non-2-ulopyranosonate => CMP-3-deoxy-D-glycero-D-galacto-non-2-ulopyranosonate. CTP + 3-Deoxy-D-glycero-D-galacto-non-2-ulopyranosonate <=> Diphosphate + CMP-3-deoxy-D-glycero-D-galacto-non-2-ulopyranosonate (R11441, EC 2.7.7.92). Catalysed by N-acylneuraminate/3-deoxy-D-glycero-D-galacto-nononate cytidylyltransferase: CMAS.
* D-Mannose 1-phosphate <=> GDP-mannose. GTP + D-Mannose 1-phosphate <=> Diphosphate + GDP-mannose (R00885, EC 2.7.7.13). Catalysed by mannose-1-phosphate guanylyltransferase: GMPPB (135182370), GMPPA (135186613).
* N-Glycoloyl-neuraminate <=> CMP-N-glycoloylneuraminate. CTP + N-Glycoloyl-neuraminate <=> Diphosphate + CMP-N-glycoloylneuraminate (R04215, EC 2.7.7.43). Catalysed by N-acylneuraminate/3-deoxy-D-glycero-D-galacto-nononate cytidylyltransferase: CMAS.
* N-Acetylneuraminate => N-Acetyl-D-mannosamine. N-Acetylneuraminate <=> N-Acetyl-D-mannosamine + Pyruvate (R01811, EC 4.1.3.3). Catalysed by N-acetylneuraminate lyase: NPL (135177713).
* D-Glucose 1-phosphate <=> UDP-glucose. UTP + D-Glucose 1-phosphate <=> Diphosphate + UDP-glucose (R00289, EC 2.7.7.9). Catalysed by UTP--glucose-1-phosphate uridylyltransferase: UGP2 (135176880).
* N-Acetyl-alpha-D-glucosamine 1-phosphate => UDP-N-acetyl-alpha-D-glucosamine. UTP + N-Acetyl-alpha-D-glucosamine 1-phosphate <=> Diphosphate + UDP-N-acetyl-alpha-D-glucosamine (R00416, EC 2.7.7.23). Catalysed by UDP-N-acetylglucosamine/UDP-N-acetylgalactosamine diphosphorylase: UAP1 (135177350).

Modules complete in this genome
* CMP-Neu5Ac/Neu5Gc biosynthesis, animals, UDP-GlcNAc => CMP-Neu5Ac => CMP-Neu5Gc (M00955)
* GDP-L-Fuc biosynthesis, GDP-Man => GDP-L-Fuc (M01016)
